Organism: Populus trichocarpa
Source: MapMan bin assignment (PLAZA 5.0)

Genes assigned to this bin (1):
- LOC7470419 (uncharacterized LOC7470419)

MapMan bin: Protein translocation > chloroplast > inner envelope Sec2 post-import insertion system > component SecE2
Identifier: 23.1.4.3
Parent bin: Protein translocation > chloroplast > inner envelope Sec2 post-import insertion system
